Pathway: Folate biosynthesis - Dysosmobacter welbionis
KEGG pathway obj00790
Organism: Dysosmobacter welbionis (Prokaryotes > Bacteria > Clostridia > Dysosmobacter)
Genes are placed on KEGG's reference pathway by orthology. The organism may not use every step.
Class: Metabolism > Metabolism of cofactors and vitamins

Reactions
- GTP => 2,5-Diamino-6-(5-phospho-D-ribosylamino)pyrimidin-4(3H)-one. GTP + 4 H2O <=> Formate + 2,5-Diamino-6-(5-phospho-D-ribosylamino)pyrimidin-4(3H)-one + 2 Orthophosphate (R00425, EC 3.5.4.25). Catalysed by 3,4-dihydroxy 2-butanone 4-phosphate synthase / GTP cyclohydrolase II: EIO64_04895.
- GTP => (8S)-3',8-Cyclo-7,8-dihydroguanosine 5'-triphosphate. GTP + S-Adenosyl-L-methionine + Reduced acceptor <=> (8S)-3',8-Cyclo-7,8-dihydroguanosine 5'-triphosphate + 5'-Deoxyadenosine + L-Methionine + Acceptor (R09394, EC 4.1.99.22). Catalysed by GTP 3',8-cyclase: moaA (EIO64_14900).
- (8S)-3',8-Cyclo-7,8-dihydroguanosine 5'-triphosphate => Precursor Z. (8S)-3',8-Cyclo-7,8-dihydroguanosine 5'-triphosphate + H2O <=> Precursor Z + Diphosphate (R11372, EC 4.6.1.17). Catalysed by cyclic pyranopterin monophosphate synthase: moaC (EIO64_14895).
- Molybdoenzyme molybdenum cofactor => Cytidylyl molybdenum cofactor. Molybdoenzyme molybdenum cofactor + CTP <=> Cytidylyl molybdenum cofactor + Diphosphate (R11582, EC 2.7.7.76). Catalysed by molybdenum cofactor cytidylyltransferase: EIO64_14705.
